Glutathione metabolism - Acropora digitifera (stony coral)
KEGG pathway adf00480
Organism: Acropora digitifera (stony coral) (Eukaryotes > Animals > other Eumetazoa > Cnidarians)
Derived from the reference map by orthology, which does not show that the pathway is active here.
Class: Metabolism > Metabolism of other amino acids

## Glutathione biosynthesis, glutamate => glutathione (module M00118, complete in this genome)
(1) L-Glutamate => gamma-L-Glutamyl-L-cysteine. ATP + L-Glutamate + L-Cysteine <=> ADP + Orthophosphate + gamma-L-Glutamyl-L-cysteine (R00894, EC 6.3.2.2). Catalysed by glutamate---cysteine ligase catalytic subunit: 107341718; glutamate---cysteine ligase regulatory subunit: 107343423.
(2) gamma-L-Glutamyl-L-cysteine => Glutathione. ATP + gamma-L-Glutamyl-L-cysteine + Glycine <=> ADP + Orthophosphate + Glutathione (R00497, EC 6.3.2.3). Catalysed by glutathione synthase: 107348972.

## Further reactions
  5-Oxoproline => L-Glutamate. ATP + 5-Oxoproline + 2 H2O <=> ADP + Orthophosphate + L-Glutamate (R00251, EC 3.5.2.9). Catalysed by 5-oxoprolinase (ATP-hydrolysing): 107328793, 107345656.
  NADPH + Glutathione disulfide => NADP+ + Glutathione. 2 Glutathione + NADP+ <=> Glutathione disulfide + NADPH + H+ (R00115, EC 1.8.1.7). Catalysed by glutathione reductase (NADPH): 107351102.
  Glutathione => Glutathione disulfide. Hydrogen peroxide + 2 Glutathione <=> Glutathione disulfide + 2 H2O (R00274, EC 1.11.1.9). Catalysed by glutathione peroxidase: 107335534, 107346164, 107348200.
  Glutathione => Cys-Gly + L-Glutamate. Glutathione + H2O <=> Cys-Gly + L-Glutamate (R00494, EC 3.4.19.13). Catalysed by gamma-glutamyltranspeptidase / glutathione hydrolase: 107353228; gamma-glutamyltranspeptidase / glutathione hydrolase / leukotriene-C4 hydrolase: 107335368, 107335369, 107335370, 107335371, 107335373, 107338928, 107339546, 107339549, 107343455.
  Cys-Gly => Glycine + L-Cysteine. Cys-Gly + H2O <=> L-Cysteine + Glycine (R00899, EC 3.4.11.1). Catalysed by leucyl aminopeptidase: 107337807, 107337808, 107337851; cytosol aminopeptidase: 107354945.
  Glutathione + L-Amino acid => (5-L-Glutamyl)-L-amino acid + Cys-Gly. Glutathione + L-Amino acid <=> Cys-Gly + (5-L-Glutamyl)-L-amino acid (R01262, EC 2.3.2.2). Catalysed by gamma-glutamyltranspeptidase / glutathione hydrolase: 107353228; gamma-glutamyltranspeptidase / glutathione hydrolase / leukotriene-C4 hydrolase: 107335368, 107335369, 107335370, 107335371, 107335373, 107338928, 107339546, 107339549, 107343455.
  Glutathione => Glutathione disulfide. Insulin + 2 Glutathione <=> Reduced insulin + Glutathione disulfide (R02824, EC 1.8.4.2). Catalysed by protein-disulfide reductase (glutathione): 107334366, 107334421, 107338931.
  Glutathione => Glutathione disulfide. Lipid hydroperoxide + 2 Glutathione <=> Lipid + Glutathione disulfide + 2 H2O (R03167, EC 1.11.1.12). Catalysed by phospholipid-hydroperoxide glutathione peroxidase: 107353881.
  RX + Glutathione => R-S-Glutathione. RX + Glutathione <=> Halide + R-S-Glutathione (R03522, EC 2.5.1.18). Catalysed by glutathione S-transferase: 107336822, 107336823, 107341482, 107343163, 107346391, 107346392, 107348488, 107357907; prostaglandin-H2 D-isomerase / glutathione transferase: 107337029, 107350826, 107350832; glutathione S-transferase kappa 1: 107333886.
  R-S-Glutathione => R-S-Cysteinylglycine + L-Glutamate. R-S-Glutathione + H2O <=> R-S-Cysteinylglycine + L-Glutamate (R03916, EC 2.3.2.2). Catalysed by gamma-glutamyltranspeptidase / glutathione hydrolase: 107353228; gamma-glutamyltranspeptidase / glutathione hydrolase / leukotriene-C4 hydrolase: 107335368, 107335369, 107335370, 107335371, 107335373, 107338928, 107339546, 107339549, 107343455.
  R-S-Cysteinylglycine => S-Substituted L-cysteine + Glycine. R-S-Cysteinylglycine + H2O <=> S-Substituted L-cysteine + Glycine (R04951, EC 3.4.11.1). Catalysed by leucyl aminopeptidase: 107337807, 107337808, 107337851; cytosol aminopeptidase: 107354945.
  S-Substituted L-cysteine + Acetyl-CoA => S-Substituted N-acetyl-L-cysteine. Acetyl-CoA + S-Substituted L-cysteine <=> CoA + S-Substituted N-acetyl-L-cysteine (R04950, EC 2.3.1.80). Catalysed by N-acetyltransferase 8: 107355193.
  Glutathione => Glutathione disulfide. Protein dithiol + Glutathione disulfide <=> Protein disulfide + 2 Glutathione (R03915, EC 1.8.4.2). Catalysed by protein-disulfide reductase (glutathione): 107334366, 107334421, 107338931.
  Glutathione <=> Cys-Gly + 5-Oxoproline (R11861, EC 4.3.2.7). Catalysed by glutathione-specific gamma-glutamylcyclotransferase: 107342895, 107342896.
  Glutathione => Glutathione disulfide. 2 Glutathione + ROOH <=> Glutathione disulfide + H2O + ROH (R12578, EC 1.11.1.27). Catalysed by peroxiredoxin 6: 107332921.
  Tryparedoxin => Tryparedoxin disulfide. 2'-Deoxyribonucleoside diphosphate + Tryparedoxin disulfide + H2O <=> Ribonucleoside diphosphate + Tryparedoxin (R08363, EC 1.17.4.1). Catalysed by ribonucleoside-diphosphate reductase subunit M1: 107346621; ribonucleoside-diphosphate reductase subunit M2: 107335754.
  Trypanothione => Trypanothione disulfide. 2'-Deoxyribonucleoside diphosphate + Trypanothione disulfide + H2O <=> Ribonucleoside diphosphate + Trypanothione (R08364, EC 1.17.4.1). Catalysed by ribonucleoside-diphosphate reductase subunit M1: 107346621; ribonucleoside-diphosphate reductase subunit M2: 107335754.
  NADP+ => NADPH. Isocitrate + NADP+ <=> 2-Oxoglutarate + CO2 + NADPH + H+ (R00267, EC 1.1.1.42). Catalysed by isocitrate dehydrogenase: 107342799, 107351780.
  NADP+ => NADPH. 6-Phospho-D-gluconate + NADP+ <=> D-Ribulose 5-phosphate + CO2 + NADPH + H+ (R01528, EC 1.1.1.44). Catalysed by 6-phosphogluconate dehydrogenase: 107346466.
  NADP+ => NADPH. beta-D-Glucose 6-phosphate + NADP+ <=> D-Glucono-1,5-lactone 6-phosphate + NADPH + H+ (R02736, EC 1.1.1.363, 1.1.1.49). Catalysed by glucose-6-phosphate 1-dehydrogenase: 107338653.
  L-Ornithine => Putrescine. L-Ornithine <=> Putrescine + CO2 (R00670, EC 4.1.1.17). Catalysed by ornithine decarboxylase: 107352719.
  Putrescine => Spermidine. S-Adenosylmethioninamine + Putrescine <=> 5'-Methylthioadenosine + Spermidine (R01920, EC 2.5.1.16). Catalysed by spermidine synthase: 107335654.
  Cadaverine => Aminopropylcadaverine. S-Adenosylmethioninamine + Cadaverine <=> 5'-Methylthioadenosine + Aminopropylcadaverine (R08359, EC 2.5.1.16). Catalysed by spermidine synthase: 107335654.

## Modules complete in this genome
  Glutathione biosynthesis, glutamate => glutathione (M00118)
